EMBL GEMs Pseudohongiella acticola KCTC 42131: Lipids
Organism: Pseudohongiella acticola KCTC 42131
5 reactions and 3 genes.
The model file names no subsystems; reactions are grouped by the subsystem or pathway that their identifiers have in BiGG, VMH, KEGG or MetaCyc, so a group may be only a fragment of its pathway.

reaction | equation | compartment | EC | gene rule | PMID
Acetyl CoA C acyltransferase  decanoyl CoA | Acetyl-CoA + Decanoyl CoA <=> 3-Oxododecanoyl-CoA + Coenzyme A | cytosol | 2.3.1.16 | WP_070115606.1 | -
Acetyl CoA C acyltransferase  dodecanoyl CoA | Acetyl-CoA + Dodecanoyl CoA n C120CoA <=> 3-Oxotetradecanoyl-CoA + Coenzyme A | cytosol | - | WP_070115606.1 | -
Acyl CoA dehydrogenase  2 methylbutnoyl CoA | O2 + 2 2-Methylbutanoyl-CoA => 2 H2O + 2 Trans-2-Methylbut-2-enoyl-CoA | cytosol | 1.3.99.2 | WP_070116218.1 | -
Acyl CoA dehydrogenase  decanoyl CoA | Nicotinamide adenine dinucleotide + Decanoyl CoA <=> Trans-Dec-2-enoyl-CoA + H+ + Nicotinamide adenine dinucleotide - reduced | cytosol | 1.1.1, 1.3.99.3 | WP_070115699.1 or WP_070116218.1 | -
Acyl CoA dehydrogenase  dodecanoyl CoA | Nicotinamide adenine dinucleotide + Dodecanoyl CoA n C120CoA <=> H+ + Nicotinamide adenine dinucleotide - reduced + Trans Dodec 2 enoyl CoA | cytosol | - | WP_070115699.1 or WP_070116218.1 | -

Genes: WP_070115606.1, WP_070116218.1, WP_070115699.1